Organism: Volvox carteri
Source: VcarteriCyc enzyme list, placed on PMN pathways by enzyme name (computationally predicted pathway/genome database)

Reaction steps:
1. L-serine + a tetrahydrofolate <=> glycine + a 5,10-methylenetetrahydrofolate + H2O (EC 2.1.2.1)
   enzyme: 5,10-methylenetetrahydrofolate:glycine hydroxymethyltransferase, encoded by Vocar.0041s0018, Vocar.0001s1378, Vocar.0013s0225
   follows step 3, 6
2. a 5,10-methylenetetrahydrofolate + dUMP => dTMP + a 7,8-dihydrofolate (EC 2.1.1.45)
   enzyme: thymidylate synthase, encoded by Vocar.0050s0064, Vocar.0005s0400
   follows step 4
3. a 7,8-dihydrofolate + NADPH + H+ => a tetrahydrofolate + NADP+ (EC 1.5.1.3)
   enzyme: dihydrofolate reductase, encoded by Vocar.0005s0400, Vocar.0028s0184, Vocar.0013s0105
4. glycine + a tetrahydrofolate + NAD+ => a 5,10-methylenetetrahydrofolate + ammonium + CO2 + NADH (EC 1.4.1.27)
   no enzyme is linked to this step in the database
   follows step 6
5. a 5,10-methylenetetrahydrofolate + H+ + NADH => a 5-methyltetrahydrofolate + NAD+ (EC 1.5.1.20)
   enzyme: 5,10-methylenetetrahydrofolate reductase, encoded by Vocar.0014s0124
   follows step 1
6. L-homocysteine + a 5-methyltetrahydrofolate => L-methionine + a tetrahydrofolate (EC 2.1.1.13)
   enzyme: methionine synthase, encoded by Vocar.0006s0021
7. a tetrahydrofolate + ATP + formate <=> an N10-formyltetrahydrofolate + ADP + phosphate (EC 6.3.4.3)
   enzyme: formate:tetrahydropteroylpolyglutamate ligase, encoded by Vocar.0028s0103
8. a 5,10-methylenetetrahydrofolate + NADP+ <=> a 5,10-methenyltetrahydrofolate + NADPH (EC 1.5.1.5)
   enzyme: methylenetetrahydrofolate dehydrogenase, encoded by Vocar.0005s0290, Vocar.0005s0474, Vocar.0015s0277
   follows step 1, 4
9. a (6S)-5-formyltetrahydrofolate + ATP => a 5,10-methenyltetrahydrofolate + ADP + phosphate (EC 6.3.3.2)
   enzyme: 5-formyltetrahydrofolate cyclo-ligase, encoded by Vocar.0061s0021
   follows step 10
10. a 5,10-methenyltetrahydrofolate + H2O => a (6S)-5-formyltetrahydrofolate + H+
   no enzyme is linked to this step in the database
   follows step 8
11. a 5,10-methenyltetrahydrofolate + H2O <=> an N10-formyltetrahydrofolate + H+ (EC 3.5.4.9)
   enzyme: methenyltetrahydrofolate cyclohydrolase, encoded by Vocar.0005s0290, Vocar.0005s0474, Vocar.0015s0277
   follows step 9, 8

Genes (14): Vocar.0041s0018, Vocar.0001s1378, Vocar.0013s0225, Vocar.0050s0064, Vocar.0005s0400, Vocar.0028s0184, Vocar.0013s0105, Vocar.0014s0124, Vocar.0006s0021, Vocar.0028s0103, Vocar.0005s0290, Vocar.0005s0474, Vocar.0015s0277, Vocar.0061s0021

This is the pathway folate transformations II

Identifier: PWY-3841
Pathway class: Folate Transformations
Evidence in the reference record: computational

Summary (from the reference record of this pathway):
General information: The formation of the formyl and methyl derivatives of tetrahydrofolate (vitamin B9) (tetrahydrofolate biosynthesis II) directly involved in or representing sidesteps of the biosynthesis of this vital cofactors [PMID 9190084] [PMID 10785666] is displayed in this pathway. Folates are involved in a wide range of key metabolic functions in plants [PMID 11960743] [PMID 12644692] mediating fluxes through C1-pathways with a high demand for methylated compounds such as secondary metabolites [PMID 11337394]. Plants prefer the polyglutamylated forms of folates (compare folate polyglutamylation, folate polyglutamylation II) since the turnover rate of those compounds is markedly increased [PMID 9190084] and meets the high demands for folates as observed in plants [PMID 11960743]. In addition the conjugated forms of folate facilitate the retention of the vitamin within the cell and its subcellular compartments [PMID 1916088]. The plant enzymes involved in this pathway, although essentially catalyzing the same steps, have been found to differ in many regards from their bacterial counterparts [PMID 9190084] [PMID 14745019] [PMID 15500462]. Special information: Folates are tripartite molecules and are made up of pterin, p-aminobenzoate (pPABA) and glutamate moieties. The one-carbon units are either attached to the N-5 of the pterin moietie, to the N-10 of the pPAPA moiety or are brigded in between those two (e.g. 5,10-methenyl or methylene-THF). The different forms of folates are jointly connected and easily convertible into each other through a tight network of reactions (folate transformations I). Most of the enzymes have been identified in plants but some of them such as the formyltetrahydrofolate deformylase, presumably involved in the mutual conversion of tetrahydrofolate and its 10-formyl derivative remain to be demonstrated. Among the many folates (6S)-5-formyl-tetrahydrofolate mono-L-glutamate is the most enigmatic compound involved in the folate biosynthesis. (6S)-5-formyl-tetrahydrofolate mono-L-glutamate is the only folate derivative that does not serve as a cofactor in the C1-metabolism, but it is the most frequent and stable form of folates found in plants [PMID 8480361]. Moreover, (6S)-5-formyl-tetrahydrofolate mono-L-glutamate is known to inhibit most of the folate dependent enzymes at physiological concentrations. The biological role of this compound is still poorly understood but it has been discussed as factor involved in the regulation of essential biosynthetic steps such as the formation of serine during photorespiration [PMID 15888445] [PMID 12207015]. The complete set of folate enzymes is only present in mitochondria. However, the recent discovery that folylpolyglutamate synthases are present in cytosol, mitochondria and plastids with each of them encoded by a different gene in Arabidopsis thaliana [PMID 11752472] points to the fact that at least parts of the pathway can be carried out independently in those compartments. Interestingly, the enzyme hydrolyzing the polyglutamylated folates (γ-glutamyl hydrolase) has been found to be an extracellular enzyme in plants [PMID 8912628]. Consequently, the transport and exact conversion of folates and their derivatives within the different cell compartments and their regulation pattern remains to be clarified before successfully attempting the endeavor to genetically engineer this pathway.
